A KEGG organism pathway
Organism: Neodiprion virginianus (Eukaryotes > Animals > Insects > Hymenoptera)
The steps and any description are KEGG's general ones. This genome's genes are matched to them by orthology.
Only part of this genome's gene assignments is listed here.

Interactions and regulation (reference wiring, genes placed by orthology)
  Mtl/Rac1/124297302 [RAC1] activates Pi3K92E/Pi3K21B.
  Pi3K92E/Pi3K21B indirectly activates Akt.
  Akt indirectly activates Rel.
  Fadd activates Dredd.
  124300541 [MAP3K7IP1] binds Tak1.
  Tak1 activates lic and Mkk4/124300474 [MAP2K7] by phosphorylation.
  Mkk4/124300474 [MAP2K7] phosphorylates bsk.
  bsk phosphorylates Jra.
  lic phosphorylates 124310151 [P38].
  124310151 [P38] activates Jra.
  pll/124302896 [IRAK1] activates Traf6.
  Traf6 activates Tak1.
  Traf6 activates Tak1.
  Dsor1 phosphorylates rl.
  rl activates Jra.

Genes
  Pi3K92E (124301799): phosphatidylinositol 4,5-bisphosphate 3-kinase catalytic subunit delta isoform [K00922; EC 2.7.1.153]
  Fadd (124310269): FAS-associated death domain protein [K02373]
  Rel (124310282): nuclear factor NF-kappa-B p105 subunit [K02580]
  Pi3K21B (124306415): phosphatidylinositol 3-kinase regulatory subunit alpha isoform X1 [K02649]
  Traf6 (124306602): TNF receptor-associated factor 6 isoform X1 [K03175; EC 2.3.2.27]
  Dsor1 (124303057): dual specificity mitogen-activated protein kinase kinase dSOR1 [K04368; EC 2.7.12.2]
  rl (124301164): mitogen-activated protein kinase 1 isoform X1 [K04371; EC 2.7.11.24]
  Mtl (124296816): ras-related C3 botulinum toxin substrate 1 [K04392]
  124297302: ras-like GTP-binding protein RhoL isoform X1 [K04392]
  Rac1 (124300730): ras-related protein Rac1 [K04392]
  Dredd (124299091): caspase 8 [K04398; EC 3.4.22.61]
  124300541: TAK1-binding protein 1 [K04403]
  Tak1 (124297193): mitogen-activated protein kinase kinase kinase 7 isoform X1 [K04427; EC 2.7.11.25]
  Mkk4 (124305950): dual specificity mitogen-activated protein kinase kinase 4 isoform X1 [K04430; EC 2.7.12.2]
  124300474: dual specificity mitogen-activated protein kinase kinase 7-like isoform X1 [K04431; EC 2.7.12.2]
  lic (124305852): dual specificity mitogen-activated protein kinase kinase 6 [K04432; EC 2.7.12.2]
  bsk (124310481): stress-activated protein kinase JNK isoform X1 [K04440; EC 2.7.11.24]
  124310151: mitogen-activated protein kinase p38b-like isoform X1 [K04441; EC 2.7.11.24]
  Jra (124297960): transcription factor AP-1 [K04448]
  Akt (124307345): RAC serine/threonine-protein kinase isoform X1 [K04456; EC 2.7.11.1]
  124302896: pelle-like serine/threonine-protein kinase pik-1 [K04730; EC 2.7.11.1]
  pll (124306612): pelle-like serine/threonine-protein kinase pik-1 [K04730; EC 2.7.11.1]
  124308055: toll-interacting protein [K05402]
  IKKepsilon (124305687): inhibitor of nuclear factor kappa-B kinase subunit epsilon [K05410; EC 2.7.11.10]

Name of this pathway: Toll-like receptor signaling pathway - Neodiprion virginianus
KEGG pathway nvg04620
Class: Organismal Systems > Immune system
